Pantothenate/CoA biosynthesis in Lawsonia intracellularis N343

Genome GCF_000331715.1 (Thermodesulfobacteriota); 4 of 13 orthologous groups present.

- GadA, Aspartate 1-decarboxylase (COG0076; EC 4.1.1.11): LAW_RS01455 (WP_011526343.1, 502 aa)
- CoaBC, Phosphopantothenoylcysteine synthetase (COG0452; EC 4.1.1.36;EC 6.3.2.5): LAW_RS03205 (WP_011526665.1, 402 aa)
- CoaD, Phosphopantetheine adenylyltransferase (COG0669; EC 2.7.7.3): LAW_RS01565 (WP_011526367.1, 172 aa)
- CoaE, Dephospho-CoA kinase (COG0237; EC 2.7.1.24): LAW_RS04445 (WP_011526896.1, 541 aa)
Not found in this genome: PanB (COG0413), PanE (COG1893), PanD (COG0853), PanC (COG0414), aPPS (COG1701), CoaA (COG1072), PanK (COG5146), PoK (COG1829), CAB4 (COG1019)
